1-deoxy-D-xylulose 5-phosphate biosynthesis in Eikenella longinqua

Class: Metabolic intermediate biosynthesis. Proteins placed by automatic annotation (unreviewed entries).

Sub-pathway: 1-deoxy-D-xylulose 5-phosphate from D-glyceraldehyde 3-phosphate and pyruvate
Step 1 of 1: 1-deoxy-D-xylulose-5-phosphate synthase (EC 2.2.1.7). Genes: dxs (A7P95_00940, A0A1A9S2U7)
  D-glyceraldehyde 3-phosphate + pyruvate + H(+) = 1-deoxy-D-xylulose 5-phosphate + CO2 [RHEA:12605]
